# Porphyrin metabolism - Agrilutibacter solisilvae
KEGG pathway lsf00860
Organism: Agrilutibacter solisilvae (Prokaryotes > Bacteria > other Gammaproteobacteria > Agrilutibacter)
Genes are placed on KEGG's reference pathway by orthology. The organism may not use every step.
Only part of this genome's gene assignments is listed here.
Class: Metabolism > Metabolism of cofactors and vitamins

Porphyrins are a group of chemical compounds with the backbone ring structure consisting of four linked pyrrole units. Metal complexes of porphyrins, as well as those of corrinoids with the one-carbon shorter ring structure, play important biological roles. They include iron-containing heme, magnesium-containing chlorophyll, nickel-containing coenzyme F430 and cobalt-containing cobamide (such as vitamin B12 coenzyme) as shown in this map.

## Heme biosynthesis, plants and bacteria, glutamate => heme (module M00121, partly present)
1. L-Glutamate => L-Glutamyl-tRNA(Glu). tRNA(Glu) + L-Glutamate + ATP <=> L-Glutamyl-tRNA(Glu) + Diphosphate + AMP (R05578, EC 6.1.1.17). Catalysed by glutamyl-tRNA synthetase: gltX (I8J32_008910).
2. L-Glutamyl-tRNA(Glu) => (S)-4-Amino-5-oxopentanoate. Reaction R04109.
3. (S)-4-Amino-5-oxopentanoate => 5-Aminolevulinate. 5-Aminolevulinate <=> (S)-4-Amino-5-oxopentanoate (R02272, EC 5.4.3.8). Catalysed by glutamate-1-semialdehyde 2,1-aminomutase: hemL (I8J32_006605).
4. 5-Aminolevulinate => Porphobilinogen. 2 5-Aminolevulinate <=> Porphobilinogen + 2 H2O (R00036, EC 4.2.1.24). Catalysed by porphobilinogen synthase: hemB (I8J32_005250).
5. Porphobilinogen => Hydroxymethylbilane. 4 Porphobilinogen + H2O <=> Hydroxymethylbilane + 4 Ammonia (R00084, EC 2.5.1.61). Catalysed by hydroxymethylbilane synthase: hemC (I8J32_002270).
6. Hydroxymethylbilane => Uroporphyrinogen III. Reaction R03165.
7. Uroporphyrinogen III => Coproporphyrinogen III. Reaction R03197.
8. Coproporphyrinogen III => Protoporphyrinogen IX. Coproporphyrinogen III + Oxygen <=> Protoporphyrinogen IX + 2 CO2 + 2 H2O (R03220, EC 1.3.3.3). Catalysed by coproporphyrinogen III oxidase: hemF (I8J32_005460). Alternatively: Coproporphyrinogen III + 2 S-Adenosyl-L-methionine <=> Protoporphyrinogen IX + 2 CO2 + 2 L-Methionine + 2 5'-Deoxyadenosine (R06895, EC 1.3.98.3). Catalysed by oxygen-independent coproporphyrinogen III oxidase: hemN (I8J32_013080).
9. Protoporphyrinogen IX => Protoporphyrin. Reaction R03222 or R09489 or R12605.
10. Protoporphyrin => Heme. Protoporphyrin + Fe2+ <=> Heme + 2 H+ (R00310, EC 4.98.1.1). Catalysed by protoporphyrin/coproporphyrin ferrochelatase: hemH (I8J32_004970).

## Siroheme biosynthesis, glutamyl-tRNA => siroheme (module M00846, partly present)
1. L-Glutamyl-tRNA(Glu) => (S)-4-Amino-5-oxopentanoate. Reaction R04109.
2. (S)-4-Amino-5-oxopentanoate => 5-Aminolevulinate. Reaction R02272 (hemL), as in step 3 of module M00121.
3. 5-Aminolevulinate => Porphobilinogen. Reaction R00036 (hemB), as in step 4 of module M00121.
4. Porphobilinogen => Hydroxymethylbilane. Reaction R00084 (hemC), as in step 5 of module M00121.
5. Hydroxymethylbilane => Uroporphyrinogen III. Reaction R03165.
6. Uroporphyrinogen III => Precorrin 2. 2 S-Adenosyl-L-methionine + Uroporphyrinogen III <=> 2 S-Adenosyl-L-homocysteine + Precorrin 2 (R03194, EC 2.1.1.107). Catalysed by uroporphyrin-III C-methyltransferase / precorrin-2 dehydrogenase / sirohydrochlorin ferrochelatase: cobA (I8J32_017330).
7. Precorrin 2 => Sirohydrochlorin. Precorrin 2 + NAD+ <=> Sirohydrochlorin + NADH + H+ (R03947, EC 1.3.1.76). Catalysed by uroporphyrin-III C-methyltransferase / precorrin-2 dehydrogenase / sirohydrochlorin ferrochelatase: cobA.
8. Sirohydrochlorin => Siroheme. Siroheme + 2 H+ <=> Fe2+ + Sirohydrochlorin (R02864, EC 4.99.1.4). Catalysed by uroporphyrin-III C-methyltransferase / precorrin-2 dehydrogenase / sirohydrochlorin ferrochelatase: cobA.

## Further reactions
* Coproporphyrin III => Fe-coproporphyrin III. Fe-coproporphyrin III + 2 H+ <=> Coproporphyrin III + Fe2+ (R11329, EC 4.99.1.9). Catalysed by protoporphyrin/coproporphyrin ferrochelatase: hemH.
* Fe2+ => Fe3+. Oxygen + 4 Fe2+ + 4 H+ <=> 4 Fe3+ + 2 H2O (R00078, EC 1.16.3.1). Catalysed by bacterioferritin: bfr (I8J32_006170).
* Heme => Heme O. Heme + H2O + trans,trans-Farnesyl diphosphate <=> Heme O + Diphosphate (R07411, EC 2.5.1.141). Catalysed by heme o synthase: I8J32_003525.
